Glycine biosynthesis in Flavobacterium cucumis

Class: Amino-acid biosynthesis. Proteins placed by automatic annotation (unreviewed entries).

Sub-pathway: glycine from L-serine
Step 1 of 1: glycine hydroxymethyltransferase (EC 2.1.2.1). Genes: glyA (SAMN05443547_1311, A0A1M7ZVP7)
  (6R)-5,10-methylene-5,6,7,8-tetrahydrofolate + glycine + H2O = (6S)-5,6,7,8-tetrahydrofolate + L-serine [RHEA:15481]
